One subsystem of EMBL GEMs Pasteurella multocida ATCC 43137, a genome-scale metabolic model of Pasteurella multocida ATCC 43137: 16 reactions and 6 genes.
The model file names no subsystems; reactions are grouped by the subsystem or pathway that their identifiers have in BiGG, VMH, KEGG or MetaCyc, so a group may be only a fragment of its pathway.

reaction | equation | compartment | EC | gene rule | PMID
N-acetylneuraminate transport via diffusion (extracellular to periplasm) | N-Acetylneuraminate [extracellular space] <=> N-Acetylneuraminate [periplasm] | several | - | WP_014326129.1 or WP_025248445.1 | -
Deoxyadenosine transport via diffusion (extracellular to periplasm) | Deoxyadenosine [extracellular space] <=> Deoxyadenosine [periplasm] | several | - | - | -
Deoxycytidine transport via diffusion (extracellular to periplasm) | Deoxycytidine [extracellular space] <=> Deoxycytidine [periplasm] | several | - | - | -
Fatty acid (dodecanoate) transport via facilitated irreversible diffusion (extracellular to periplasm) | Dodecanoate (n-C12:0) [extracellular space] => Dodecanoate (n-C12:0) [periplasm] | several | - | WP_014325723.1 | -
Deoxyuridine transport via diffusion (extracellular to periplasm) | Deoxyuridine [extracellular space] <=> Deoxyuridine [periplasm] | several | - | - | -
Fe-enterobactin transport via ton system (extracellular) | Fe-enterobactin [extracellular space] + H+ [periplasm] => H+ [cytosol] + Fe-enterobactin [periplasm] | several | - | - | -
Hexadecanoate transport via facilitated irreversible diffusion (extracellular to periplasm) | Hexadecanoate (n-C16:0) [extracellular space] => Hexadecanoate (n-C16:0) [periplasm] | several | - | WP_014325723.1 | -
Hexadecenoate transport via facilitated irreversible diffusion (extracellular to periplasm) | Hexadecenoate (n-C16:1) [extracellular space] => Hexadecenoate (n-C16:1) [periplasm] | several | - | WP_014325723.1 | -
4-hydroxyphenylacetate transport via diffusion (extracellular to periplasm) | 4-Hydroxyphenylacetate [extracellular space] <=> 4-Hydroxyphenylacetate [periplasm] | several | - | WP_005754062.1 or WP_014325885.1 or WP_014326129.1 or WP_016504471.1 or WP_025248445.1 | -
Inosine transport via diffusion (extracellular to periplasm) | Inosine [extracellular space] <=> Inosine [periplasm] | several | - | - | -
Octadecanoate transport via facilitated irreversible diffusion (extracellular to periplasm) | Octadecanoate (n-C18:0) [extracellular space] => Octadecanoate (n-C18:0) [periplasm] | several | - | WP_014325723.1 | -
Octadecenoate (n-C18:1) transport via facilitated irreversible diffusion (extracellular to periplasm) | Octadecenoate (n-C18:1) [extracellular space] => Octadecenoate (n-C18:1) [periplasm] | several | - | WP_014325723.1 | -
Protoheme transport irreversible out via diffusion (periplasm to extracellular) | Protoheme [periplasm] => Protoheme [extracellular space] | several | - | - | -
Tetradecanoate transport via facilitated irreversible diffusion (extracellular to periplasm) | Tetradecanoate (n-C14:0) [extracellular space] => Tetradecanoate (n-C14:0) [periplasm] | several | - | WP_014325723.1 | -
Tetradecenoate transport via facilitated irreversible diffusion (extracellular to periplasm) | Tetradecenoate (n-C14:1) [extracellular space] => Tetradecenoate (n-C14:1) [periplasm] | several | - | WP_014325723.1 | -
Uridine transport via diffusion (extracellular to periplasm) | Uridine [extracellular space] <=> Uridine [periplasm] | several | - | - | -

Subsystem: Transport, Outer Membrane